# Epithelial cell signaling in Helicobacter pylori infection - Theropithecus gelada (gelada)
KEGG pathway tge05120
Organism: Theropithecus gelada (gelada) (Eukaryotes > Animals > Mammals > Primates)
Genes are placed on KEGG's reference pathway by orthology. The organism may not use every step.
Class: Human Diseases > Infectious disease: bacterial

Two major virulence factors of H. pylori are the vacuolating cytotoxin (VacA) and the cag type-IV secretion system (T4SS) and its translocated effector protein, cytotoxin-associated antigen A (CagA). VacA binds to lipid rafts and glycosylphosphatidylinositol-anchored proteins (GPI-APs) of the target cell membrane. After insertion into the plasma membrane, VacA channels are endocytosed and eventually reach late endosomal compartments, increasing their permeability to anions with enhancement of the electrogenic vacuolar ATPase (v-ATPase) proton pump. In the presence of weak bases, osmotically active acidotropic ions will accumulate in the endosomes. This leads to water influx and vesicle swelling, an essential step in vacuole formation. In addition, it is reported that the VacA cleavage product binds to the tyrosine phosphatase receptor zeta (Ptprz) on epithelial cells and the induced signaling leads to the phosphorylation of the G protein-coupled receptor kinase-interactor 1 (Git1) and induces ulcerogenesis in mice. The other virulence factor cag T4SS mediates the translocation of the effector protein CagA, which is subsequently phosphorylated by a Src kinase. Phosphorylated CagA interacts with the protein tyrosine phosphatase SHP-2, thus stimulating its phosphatase activity. Activated SHP-2 is able to induce MAPK signalling through Ras/Raf-dependent and -independent mechanisms. Deregulation of this pathway by CagA may lead to abnormal proliferation and movement of gastric epithelial cells.

Interactions and regulation (reference wiring, genes placed by orthology):
- F11R group (F11R, JAM2, JAM3, IGSF5) binds TJP1.
- ADAM17 activates HBEGF.
- HBEGF activates EGFR.
- CXCL8 activates CXCR1/CXCR2.
- CXCR1/CXCR2 acts indirectly on ADAM10.
- ADAM10 activates HBEGF.
- CSK inhibits SRC/LYN.
- PAK1 activates MAP3K14.
- PAK1 acts indirectly on MAP2K4 (phosphorylation).
- MAP3K14 activates the complex of CHUK + IKBKG/112616847 [IKBKG] + IKBKB by phosphorylation.
- MAP2K4 activates MAPK10/MAPK9/MAPK8 by phosphorylation.
- MAPK10/MAPK9/MAPK8 activates JUN.
- JUN induces expression of CXCL8 and CXCL1 group (CXCL1, 112616891 [CXCL1_2_3], 112624653 [CXCL1_2_3], 112625022 [CXCL1_2_3], 112625248 [CXCL1_2_3]).
- CHUK phosphorylates NFKBIA.
- NFKBIA dissociates from NFKB1/RELA.
- NFKB1/RELA induces expression of CCL5, CXCL1 group and CXCL8.
- IKBKB phosphorylates NFKBIA.
- MAPK14 group (MAPK14, MAPK13, MAPK11, MAPK12) induces expression of CXCL8 and CXCL1 group.
- PTPRZ1 acts indirectly on GIT1 (phosphorylation).
- NOD1 acts indirectly on NFKB1/RELA.
- ATP6V1H group (ATP6V1H, ATP6V1A, ATP6V0D1, ATP6V0D2, ATP6V1B1, ATP6V1B2, ATP6V1C2, ATP6V1C1, ATP6V1D, ATP6V1E2, ATP6V1E1, ATP6V1F, ATP6V1G1, ATP6V1G2, ATP6V1G3, ATP6V0E1, TCIRG1, ATP6V0A1, ATP6V0A4, ATP6V0A2, ATP6V0C, ATP6V0B, ATP6AP1, 112623613 [ATPeV0C]) is linked to H+ (relation type not given).

Genes:
- PLCG1 (112632711): 1-phosphatidylinositol 4,5-bisphosphate phosphodiesterase gamma-1 [K01116; EC 3.1.4.11]
- ATP6V1H (112629699): V-type H+-transporting ATPase subunit H [K02144]
- ATP6V1A (112618420): V-type proton ATPase catalytic subunit A isoform X1 [K02145; EC 7.1.2.2]
- ATP6V0D1 (112613785): V-type H+-transporting ATPase subunit d [K02146]
- ATP6V0D2 (112630389): V-type H+-transporting ATPase subunit d [K02146]
- ATP6V1B1 (112604453): V-type H+-transporting ATPase subunit B [K02147]
- ATP6V1B2 (112629716): V-type H+-transporting ATPase subunit B [K02147]
- ATP6V1C2 (112605028): V-type H+-transporting ATPase subunit C [K02148]
- ATP6V1C1 (112629936): V-type H+-transporting ATPase subunit C [K02148]
- ATP6V1D (112629022): V-type H+-transporting ATPase subunit D [K02149]
- ATP6V1E2 (112604877): V-type H+-transporting ATPase subunit E [K02150]
- ATP6V1E1 (112633013): V-type H+-transporting ATPase subunit E [K02150]
- ATP6V1F (112620639): V-type H+-transporting ATPase subunit F [K02151]
- ATP6V1G1 (112607832): V-type H+-transporting ATPase subunit G [K02152]
- ATP6V1G2 (112623652): V-type H+-transporting ATPase subunit G [K02152]
- ATP6V1G3 (112635294): V-type H+-transporting ATPase subunit G [K02152]
- ATP6V0E1 (112625813): V-type H+-transporting ATPase subunit e [K02153]
- TCIRG1 (112607275): V-type H+-transporting ATPase subunit a [K02154]
- ATP6V0A1 (112610294): V-type H+-transporting ATPase subunit a [K02154]
- ATP6V0A4 (112620848): V-type H+-transporting ATPase subunit a [K02154]
- ATP6V0A2 (112635528): V-type H+-transporting ATPase subunit a [K02154]
- ATP6V0C (112613952): V-type H+-transporting ATPase 16kDa proteolipid subunit [K02155]
- 112623613: V-type H+-transporting ATPase 16kDa proteolipid subunit [K02155]
- 112622580: LOW QUALITY PROTEIN: caspase-3-like [K02187; EC 3.4.22.56]
- CASP3 (112625066): caspase-3 isoform X1 [K02187; EC 3.4.22.56]
- NFKB1 (112624752): nuclear factor NF-kappa-B p105 subunit isoform X1 [K02580]
- ATP6V0B (112612700): V-type H+-transporting ATPase 21kDa proteolipid subunit [K03661]
- ATP6AP1 (112615082): V-type H+-transporting ATPase S1 subunit [K03662]
- CXCR1 (112636637): C-X-C chemokine receptor type 1 isoform X1 [K04175]
- EGFR (112620091): epidermal growth factor receptor isoform X1 [K04361; EC 2.7.10.1]
- RAC1 (112620191): ras-related C3 botulinum toxin substrate 1 isoform X1 [K04392]
- CDC42 (112627433): cell division control protein 42 homolog isoform X1 [K04393]
- PAK1 (112606386): serine/threonine-protein kinase PAK 1 isoform X1 [K04409; EC 2.7.11.1]
- MAP2K4 (112609481): dual specificity mitogen-activated protein kinase kinase 4 isoform X1 [K04430; EC 2.7.12.2]
- MAPK10 (112624632): mitogen-activated protein kinase 10 isoform X1 [K04440; EC 2.7.11.24]
- MAPK9 (112626308): mitogen-activated protein kinase 9 isoform X1 [K04440; EC 2.7.11.24]
- MAPK8 (112631631): mitogen-activated protein kinase 8 isoform X1 [K04440; EC 2.7.11.24]
- MAPK14 (112622701): mitogen-activated protein kinase 14 isoform X1 [K04441; EC 2.7.11.24]
- MAPK13 (112623522): mitogen-activated protein kinase 13 isoform X1 [K04441; EC 2.7.11.24]
- MAPK11 (112633066): mitogen-activated protein kinase 11 [K04441; EC 2.7.11.24]
- MAPK12 (112633654): mitogen-activated protein kinase 12 isoform X1 [K04441; EC 2.7.11.24]
- JUN (112619625): transcription factor AP-1 [K04448]
- MAP3K14 (112609983): mitogen-activated protein kinase kinase kinase 14 [K04466; EC 2.7.11.25]
- CHUK (112632013): inhibitor of nuclear factor kappa-B kinase subunit alpha isoform X1 [K04467; EC 2.7.11.10]
- NFKBIA (112628601): NF-kappa-B inhibitor alpha [K04734]
- RELA (112605794): transcription factor p65 isoform X1 [K04735]
- CXCR2 (112636087): C-X-C chemokine receptor type 2 [K05050]
- MET (112620574): hepatocyte growth factor receptor isoform X1 [K05099; EC 2.7.10.1]
- 112616891: C-X-C motif chemokine 3 [K05505]
- 112624653: growth-regulated alpha protein-like [K05505]
- CXCL1 (112624697): growth-regulated alpha protein [K05505]
- 112625022: growth-regulated alpha protein-like [K05505]
- 112625248: growth-regulated alpha protein-like [K05505]
- TJP1 (112627572): tight junction protein ZO-1 isoform X1 [K05701]
- SRC (112633533): proto-oncogene tyrosine-protein kinase Src [K05704; EC 2.7.10.2]
- CSK (112627632): tyrosine-protein kinase CSK [K05728; EC 2.7.10.4]
- GIT1 (112609726): ARF GTPase-activating protein GIT1 isoform X1 [K05737]
- LYN (112630297): tyrosine-protein kinase Lyn isoform X1 [K05854; EC 2.7.10.2]
- PLCG2 (112614034): 1-phosphatidylinositol 4,5-bisphosphate phosphodiesterase gamma-2 [K05859; EC 3.1.4.11]
- ADAM17 (112604761): disintegrin and metalloproteinase domain-containing protein 17 isoform X1 [K06059; EC 3.4.24.86]
- F11R (112619558): junctional adhesion molecule A isoform X1 [K06089]
- ADAM10 (112627561): disintegrin and metalloproteinase domain-containing protein 10 isoform X1 [K06704; EC 3.4.24.81]
- JAM2 (112620989): junctional adhesion molecule B isoform X1 [K06735]
- JAM3 (112605805): LOW QUALITY PROTEIN: junctional adhesion molecule C [K06785]
- IGSF5 (112621170): junctional adhesion molecule 4 [K06786]
- IKBKB (112629970): inhibitor of nuclear factor kappa-B kinase subunit beta isoform X1 [K07209; EC 2.7.11.10]
- IKBKG (112616513): NF-kappa-B essential modulator isoform X1 [K07210]
- 112616847: NF-kappa-B essential modulator-like [K07210]
- PTPN11 (112635452): tyrosine-protein phosphatase non-receptor type 11 isoform X1 [K07293; EC 3.1.3.48]
- PTPRZ1 (112620952): receptor-type tyrosine-protein phosphatase zeta isoform X1 [K08114; EC 3.1.3.48]
- HBEGF (112626891): heparin-binding EGF-like growth factor [K08523]
- NOD1 (112621182): nucleotide-binding oligomerization domain-containing protein 1 [K08727]
- CXCL8 (112624478): interleukin-8 [K10030]
- CCL5 (112609075): C-C motif chemokine 5 [K12499]
